Target: Ttc3
Organism: Rattus norvegicus (translated from human by orthology)
Evidence: text mining, prediction, high-throughput screens or automatic expansion of pathway diagrams; not curated as such by hand
Identifier: D3ZSP7
Protein name: E3 ubiquitin-protein ligase TTC3

Text-mined or predicted regulation:
Egf acts on Ttc3 [BEL-Large-Corpus; PMID 17081983]
Transcription factors without a cited paper, each regulates transcription of Ttc3: A0A8I5ZMQ8, E2f4, Ets1, Gata3, Hnf4a, Mitf, Prdm14, Tfap2c [PAZAR, DoRothEA confidence D]; A6IXY6, Meis2, Nrf1, Pknox1, Snapc4, Sox10 [ReMap, DoRothEA confidence D]; A6K7B1 [ENCODE-proximal]; Foxa1 [ENCODE-proximal, PAZAR, DoRothEA confidence D]; Tal1 [HOCOMOCO, PAZAR, DoRothEA confidence C]
Phosphorylation at Ser1924 by Egf [BEL-Large-Corpus; PMID 17081983]